Organism: Rhodanobacter denitrificans. Proteins placed by automatic annotation (unreviewed entries).

Sub-pathway: L-serine from 3-phospho-D-glycerate
Step 1 of 3: phosphoglycerate dehydrogenase (EC 1.1.1.95); 2-oxoglutarate reductase (EC 1.1.1.399). Genes: R2APBS1_1056 (I4WNR2), DEO45_05260 (A0A368KGV3)
  (2R)-3-phosphoglycerate + NAD(+) = 3-phosphooxypyruvate + NADH + H(+) [RHEA:12641]
  (R)-2-hydroxyglutarate + NAD(+) = 2-oxoglutarate + NADH + H(+) [RHEA:49612]
Step 2 of 3: phosphoserine transaminase (EC 2.6.1.52). Genes: serC (R2APBS1_1613, M4NFD7), serC (DEO45_09050, A0A368KGS0)
  O-phospho-L-serine + 2-oxoglutarate = 3-phosphooxypyruvate + L-glutamate [RHEA:14329]
  4-(phosphooxy)-L-threonine + 2-oxoglutarate = (R)-3-hydroxy-2-oxo-4-phosphooxybutanoate + L-glutamate [RHEA:16573]

Pathway: L-serine biosynthesis (amino-acid biosynthesis) in Rhodanobacter denitrificans.
